Pathway: Protein processing in endoplasmic reticulum - Micromonospora cathayae
KEGG pathway mcay04141
Organism: Micromonospora cathayae (Prokaryotes > Bacteria > Actinomycetota > Micromonospora)
The steps and any description are KEGG's general ones. This genome's genes are matched to them by orthology.
Only part of this genome's gene assignments is listed here.
Class: Genetic Information Processing > Folding, sorting and degradation

[Genes]
htpG (PVK37_19335): molecular chaperone HtpG [K04079]
